Polyunsaturated fatty acid biosynthesis in Lates calcarifer

Class: Lipid metabolism. Proteins placed by automatic annotation (unreviewed entries).

Member: very-long-chain 3-oxoacyl-CoA synthase (EC 2.3.1.199). Genes: Elovl (D0U1T1)
  a very-long-chain acyl-CoA + malonyl-CoA + H(+) = a very-long-chain 3-oxoacyl-CoA + CO2 + CoA [RHEA:32727]
  (5Z,8Z,11Z,14Z)-eicosatetraenoyl-CoA + malonyl-CoA + H(+) = (7Z,10Z,13Z,16Z)-3-oxodocosatetraenoyl-CoA + CO2 + CoA [RHEA:36475]
  (9Z,12Z,15Z)-octadecatrienoyl-CoA + malonyl-CoA + H(+) = (11Z,14Z,17Z)-3-oxoeicosatrienoyl-CoA + CO2 + CoA [RHEA:36523]
  (9Z,12Z)-octadecadienoyl-CoA + malonyl-CoA + H(+) = (11Z,14Z)-3-oxoicosa-11,14-dienoyl-CoA + CO2 + CoA [RHEA:36503]
  (9Z)-octadecenoyl-CoA + malonyl-CoA + H(+) = 3-oxo-(11Z)-eicosenoyl-CoA + CO2 + CoA [RHEA:36511]
  (6Z,9Z,12Z,15Z)-octadecatetraenoyl-CoA + malonyl-CoA + H(+) = 3-oxo-(8Z,11Z,14Z,17Z)-eicosatetraenoyl-CoA + CO2 + CoA [RHEA:35391]
  (11Z)-octadecenoyl-CoA + malonyl-CoA + H(+) = 3-oxo-(13Z)-eicosenoyl-CoA + CO2 + CoA [RHEA:39679]
  (9Z)-hexadecenoyl-CoA + malonyl-CoA + H(+) = 3-oxo-(11Z)-octadecenoyl-CoA + CO2 + CoA [RHEA:39675]
  (6Z,9Z,12Z)-octadecatrienoyl-CoA + malonyl-CoA + H(+) = 3-oxo-(8Z,11Z,14Z)-eicosatrienoyl-CoA + CO2 + CoA [RHEA:35379]
Member: very-long-chain 3-oxoacyl-CoA synthase (EC 2.3.1.199). Genes: ELOVL5 (A0A4W6E027)
  a very-long-chain acyl-CoA + malonyl-CoA + H(+) = a very-long-chain 3-oxoacyl-CoA + CO2 + CoA [RHEA:32727]
  (5Z,8Z,11Z,14Z)-eicosatetraenoyl-CoA + malonyl-CoA + H(+) = (7Z,10Z,13Z,16Z)-3-oxodocosatetraenoyl-CoA + CO2 + CoA [RHEA:36475]
  (9Z,12Z,15Z)-octadecatrienoyl-CoA + malonyl-CoA + H(+) = (11Z,14Z,17Z)-3-oxoeicosatrienoyl-CoA + CO2 + CoA [RHEA:36523]
  (9Z)-octadecenoyl-CoA + malonyl-CoA + H(+) = 3-oxo-(11Z)-eicosenoyl-CoA + CO2 + CoA [RHEA:36511]
  (9Z,12Z)-octadecadienoyl-CoA + malonyl-CoA + H(+) = (11Z,14Z)-3-oxoicosa-11,14-dienoyl-CoA + CO2 + CoA [RHEA:36503]
  (11Z)-octadecenoyl-CoA + malonyl-CoA + H(+) = 3-oxo-(13Z)-eicosenoyl-CoA + CO2 + CoA [RHEA:39679]
  (9Z)-hexadecenoyl-CoA + malonyl-CoA + H(+) = 3-oxo-(11Z)-octadecenoyl-CoA + CO2 + CoA [RHEA:39675]
  (6Z,9Z,12Z,15Z)-octadecatetraenoyl-CoA + malonyl-CoA + H(+) = 3-oxo-(8Z,11Z,14Z,17Z)-eicosatetraenoyl-CoA + CO2 + CoA [RHEA:35391]
  (6Z,9Z,12Z)-octadecatrienoyl-CoA + malonyl-CoA + H(+) = 3-oxo-(8Z,11Z,14Z)-eicosatrienoyl-CoA + CO2 + CoA [RHEA:35379]
Member: acyl-CoA (8-3)-desaturase (EC 1.14.19.44). Genes: D0U1T0, Fads2 (D0V7A5), FADS2 (A0A4W6DVK8)
  (8Z,11Z,14Z,17Z)-eicosatetraenoyl-CoA + 2 Fe(II)-[cytochrome b5] + O2 + 2 H(+) = (5Z,8Z,11Z,14Z,17Z)-eicosapentaenoyl-CoA + 2 Fe(III)-[cytochrome b5] + 2 H2O [RHEA:46420]
Other members. Genes: FADS2 (A0A4W6DVF3)
